Phosphotransferase system (PTS) - Geobacillus thermodenitrificans
KEGG pathway gtn02060
Organism: Geobacillus thermodenitrificans (Prokaryotes > Bacteria > Bacilli > Geobacillus)
The steps and any description are KEGG's general ones. This genome's genes are matched to them by orthology.
Class: Environmental Information Processing > Membrane transport

Interactions and regulation (reference wiring, genes placed by orthology):
- GTNG_0880 [ptsI] activates hpr by phosphorylation.
- hpr activates GTNG_3378 [crr], GTNG_2202 [nagE], GTNG_1877 [scrA], the complex of GTNG_1644 [treB] + GTNG_3378 [crr], the complex of celB/GTNG_1748 [celB] + celA/GTNG_1750 [celA] + GTNG_1749 [celC], GTNG_1845 [cmtB]/GTNG_1847 [mtlA] and GTNG_0878 [ptsG] by phosphorylation.
- GTNG_3378 [crr] is linked to D-Glucose 6-phosphate (relation type not given).
- GTNG_0878 [ptsG] is linked to D-Glucose 6-phosphate (relation type not given).
- GTNG_2202 [nagE] is linked to N-Acetyl-D-glucosamine 6-phosphate (relation type not given).
- GTNG_3378 [crr] is linked to Maltose 6'-phosphate/D-Glucose 6-phosphate (relation type not given).
- GTNG_1877 [scrA] is linked to Sucrose 6-phosphate (relation type not given).
- GTNG_3378 [crr] is linked to Arbutin 6-phosphate/Salicin 6-phosphate/6-Phospho-beta-D-glucosyl-(1,4)-D-glucose (relation type not given).
- GTNG_3378 [crr] is linked to N-Acetylmuramic acid 6-phosphate (relation type not given).
- The complex of GTNG_1644 [treB] + GTNG_3378 [crr] is linked to alpha,alpha'-Trehalose 6-phosphate (relation type not given).
- GTNG_1845 [cmtB]/GTNG_1847 [mtlA] is linked to D-Mannitol 1-phosphate (relation type not given).
- The complex of celB/GTNG_1748 [celB] + celA/GTNG_1750 [celA] + GTNG_1749 [celC] is linked to N,N'-Diacetylchitobiose 6'-phosphate/6-Phospho-beta-D-glucosyl-(1,4)-D-glucose (relation type not given).
- hpr activates GTNG_1726 [fruA]/GTNG_3217 [fruA] by phosphorylation.
- D-Glucose is linked to GTNG_3378 [crr] (relation type not given).
- GTNG_1727 [fruK] is linked to beta-D-Fructose 1,6-bisphosphate (relation type not given).
- N-Acetyl-D-glucosamine is linked to GTNG_2202 [nagE] (relation type not given).
- Maltose/D-Glucose is linked to GTNG_3378 [crr] (relation type not given).
- D-Glucose/D-Glucoside is linked to GTNG_0878 [ptsG] (relation type not given).
- Sucrose is linked to GTNG_1877 [scrA] (relation type not given).
- Arbutin/Salicin/Cellobiose is linked to GTNG_3378 [crr] (relation type not given).
- alpha,alpha-Trehalose is linked to the complex of GTNG_1644 [treB] + GTNG_3378 [crr] (relation type not given).
- N-Acetylmuramate is linked to GTNG_3378 [crr] (relation type not given).
- Mannitol is linked to GTNG_1845 [cmtB]/GTNG_1847 [mtlA] (relation type not given).
- Cellobiose/Chitobiose is linked to the complex of celB/GTNG_1748 [celB] + celA/GTNG_1750 [celA] + GTNG_1749 [celC] (relation type not given).

Genes:
- GTNG_0880: Phosphotransferase system enzyme I [K08483; EC 2.7.3.9]
- hpr (GTNG_0879): Phosphocarrier protein Hpr [K02784]
- GTNG_0878: PTS system, glucose-specific IIABC component [K20118; EC 2.7.1.199]
- GTNG_3378: PTS system, glucose-specific IIA component [K02777; EC 2.7.1.-]
- GTNG_2202: PTS system, N-acetylglucosamine-specific enzyme II ABC component [K02804; EC 2.7.1.193]
- GTNG_1877: PTS system, sucrose-specific IIBC component [K02810; EC 2.7.1.211]
- GTNG_1644: PTS system, trehalose-specific enzyme II, BCcomponent [K02819; EC 2.7.1.201]
- GTNG_1845: Mannitol enzyme IIA (PTS system) [K02798; EC 2.7.1.197]
- GTNG_1847: mannitol transport protein [K02800; EC 2.7.1.197]
- GTNG_1749: PTS system, cellobiose-specific enzyme II A component [K02759; EC 2.7.1.196, 2.7.1.205]
- GTNG_1750: PTS system, cellobiose-specific enzyme II Bcomponent [K02760; EC 2.7.1.196, 2.7.1.205]
- celA (GTNG_1200): Cellobiose phosphotransferase enzyme II' [K02760; EC 2.7.1.196, 2.7.1.205]
- GTNG_1748: PTS system, cellobiose-specific enzyme II C component [K02761]
- celB (GTNG_1201): Cellobiose phosphotransferase enzyme II'' [K02761]
- GTNG_1726: PTS system, fructose-specific enzyme II, BCcomponent [K02770; EC 2.7.1.202]
- GTNG_3217: Phosphotransferase system, fructose-specific IIC component [K02770; EC 2.7.1.202]
- GTNG_1727: 1-phosphofructokinase [K00882; EC 2.7.1.56]
